AGORA2 Exiguobacterium undae ERR2221363, a genome-scale metabolic model of Exiguobacterium undae ERR2221363: subsystems with one or two reactions

- 2-Hydroxymuconate <-> 4-Oxalocrotonate in the cytosol. 4-oxalocrotonate tautomerase (EC 5.3.2.6), encoded by ERR2221363.contigs.RAST.CDS.712.
- 2-Carboxy-2,5-dihydro-5-oxofuran-2-acetate + H+ -> 5-Oxo-4,5-dihydrofuran-2-acetate + CO2 in the cytosol. 4-carboxymuconolactone decarboxylase (EC 4.1.1.44), encoded by ERR2221363.contigs.RAST.CDS.1489.
Subsystem: Benzoate degradation

- 3-hydroxypropanoyl-CoA(4-) <-> H2O + acryloyl-CoA(4-) in the cytosol. 3-Hydroxypropionyl-CoA hydro-lyase, encoded by ERR2221363.contigs.RAST.CDS.1930 or ERR2221363.contigs.RAST.CDS.2162.
Subsystem: Carbon fixation pathways in prokaryotes

- 4-nitrophenyl phosphate(2-) + H2O -> H+ + phosphate + 4-Hydroxynitrobenzene, p-Nitrophenol in the cytosol. 4-Nitrophenyl phosphate phosphohydrolase (EC 3.1.3.1, 3.1.3.2, 3.1.3.41), encoded by ERR2221363.contigs.RAST.CDS.1344 or ERR2221363.contigs.RAST.CDS.378.
Subsystem: Aminobenzoate degradation

- L-arabinitol + NADP+ <-> L-arabinose + H+ + NADPH in the cytosol. L-arabinitol:NADP oxidoreductase (EC 1.1.1.21), encoded by ERR2221363.contigs.RAST.CDS.2145 or ERR2221363.contigs.RAST.CDS.1455.
Subsystem: Pentose and glucuronate interconversions

- L-cysteinylglycine + H2O -> L-cysteine + Glycine in the cytosol. Alanyl Aminopeptidase (Cys-Gly) (EC 3.4.11.1, 3.4.11.2, 3.4.11.23, 3.4.13.-, 3.4.13.18), encoded by (ERR2221363.contigs.RAST.CDS.266 or ERR2221363.contigs.RAST.CDS.492) or ERR2221363.contigs.RAST.CDS.2566 or (ERR2221363.contigs.RAST.CDS.1152 or ERR2221363.contigs.RAST.CDS.1264) or ERR2221363.contigs.RAST.CDS.1942.
- L-cysteinylglycine + L-glutamate -> Reduced glutathione + H2O in the cytosol. Gamma-glutamyltransferase (EC 2.3.2.2), no gene assigned.
Subsystem: Glutathione metabolism

- Holocarboxylase (biotin covalent bound to Lys residue of apoC) + ATP + Bicarbonate -> ADP + Carboxybiotin-carboxyl-carrier protein + H+ + phosphate in the cytosol. biotin-carboxyl-carrier-protein:carbon-dioxide ligase (ADP-forming), encoded by ERR2221363.contigs.RAST.CDS.3085 and ERR2221363.contigs.RAST.CDS.1154 and unknown gene and ERR2221363.contigs.RAST.CDS.1155.
Subsystem: Biotin metabolism

- L-Glutamyl-tRNA(Glu) + H+ + NADPH -> L-Glutamate 1-semialdehyde + NADP+ + tRNA (Glu) in the cytosol. glutamyl-tRNA reductase (EC 1.2.1.70), encoded by ERR2221363.contigs.RAST.CDS.2726.
- ATP + L-glutamate + tRNA (Glu) -> AMP + L-Glutamyl-tRNA(Glu) + Diphosphate in the cytosol. Glutamyl-tRNA synthetase (EC 6.1.1.17), encoded by ERR2221363.contigs.RAST.CDS.538.
Subsystem: tRNA Charging

- D-Glycero-D-manno-heptose 1,7-bisphosphate + H2O -> D-Glycero-D-manno-heptose 1-phosphate + phosphate in the cytosol. D-glycero-D-manno-heptose 1,7-bisphosphate phosphatase (EC 3.1.3.82, 3.1.3.83), encoded by ERR2221363.contigs.RAST.CDS.336.
- dTDP-4-dehydro-6-deoxy-L-mannose(2-) + H+ + NADPH <-> dTDP-L-rhamnose + NADP+ in the cytosol. dTDP-4-dehydrorhamnose reductase, reversible (EC 1.1.1.133), encoded by ERR2221363.contigs.RAST.CDS.1510.
Subsystem: Lipopolysaccharide biosynthesis

- CO2 + H2O <-> H+ + Bicarbonate in the cytosol. Carboxylic Acid Dissociation (EC 4.2.1.1), encoded by ERR2221363.contigs.RAST.CDS.1016.
Subsystem: Miscellaneous

- H2O + Isochorismate -> 2,3-Dihydro-2,3-dihydroxybenzoate + Pyruvate in the cytosol. isochorismatase (EC 3.3.2.1), encoded by ERR2221363.contigs.RAST.CDS.805 or ERR2221363.contigs.RAST.CDS.1595.
Subsystem: Biosynthesis of siderophore group nonribosomal peptides

- NADH + 2 Nitric oxide + 2 O2 -> H+ + NAD+ + 2 Nitrate in the cytosol. nitric oxide dioxygenase (EC 1.14.12.17), encoded by ERR2221363.contigs.RAST.CDS.302.
- NADPH + 2 Nitric oxide + 2 O2 -> H+ + NADP+ + 2 Nitrate in the cytosol. nitric oxide dioxygenase (EC 1.14.12.17), encoded by ERR2221363.contigs.RAST.CDS.302.
Subsystem: Nitrogen metabolism

- H2O + Diphosphate -> H+ + 2 phosphate in the cytosol. Inorganic Diphosphatase (EC 3.6.1.1), encoded by ERR2221363.contigs.RAST.CDS.2461 or ERR2221363.contigs.RAST.CDS.1200.
Subsystem: Oxidative phosphorylation

- ATP + Lipoate <-> lipoyl-AMP(1-) + Diphosphate in the cytosol. RE1944 (EC 2.3.1.65), encoded by ERR2221363.contigs.RAST.CDS.1903.
Subsystem: Lipoate metabolism

- ATP + H2O + Selenide -> AMP + phosphate + Selenophosphate in the cytosol. Selenophosphate Synthase (EC 2.7.9.3), encoded by ERR2221363.contigs.RAST.CDS.876.
Subsystem: Selenoamino acid metabolism

- dTDP-glucose(2-) -> dTDP-4-dehydro-6-deoxy-alpha-D-glucose(2-) + H2O in the cytosol. DTDPglucose 4, 6-Dehydratase (EC 4.2.1.46), encoded by ERR2221363.contigs.RAST.CDS.566.
Subsystem: Nucleotide sugar metabolism

- H2O + Peptide-L-methionine + Oxidized thioredoxin <-> Peptide-L-methionine (R)-S-oxide + Reduced thioredoxin in the cytosol. Peptide-methionine thioredoxin-disulfide S-oxidoreductase, encoded by ERR2221363.contigs.RAST.CDS.756 or ERR2221363.contigs.RAST.CDS.2201.
Subsystem: Others

- H+ + NADPH + Oxidized thioredoxin <-> NADP+ + Reduced thioredoxin in the cytosol. Thioredoxin reductase (EC 1.8.1.9), encoded by ERR2221363.contigs.RAST.CDS.2558 or ERR2221363.contigs.RAST.CDS.1405 or ERR2221363.contigs.RAST.CDS.2465 or ERR2221363.contigs.RAST.CDS.3054.
Subsystem: Sulfur metabolism

- 2-Oxoglutarate + L-tyrosine <-> 3-(4-hydroxyphenyl)pyruvate + L-glutamate in the cytosol. Tyrosine Transaminase (EC 2.6.1.1, 2.6.1.5, 2.6.1.57, 2.6.1.9), encoded by ERR2221363.contigs.RAST.CDS.3092 or (unknown gene and ERR2221363.contigs.RAST.CDS.2503).
Subsystem: Tyrosine metabolism